Menaquinone biosynthesis in Auraticoccus cholistanensis

Class: Quinol/quinone metabolism. Proteins placed by automatic annotation (unreviewed entries).

Sub-pathway: menaquinol from 1,4-dihydroxy-2-naphthoate
Step 1 of 2: 1,4-dihydroxy-2-naphthoate polyprenyltransferase (EC 2.5.1.74). Genes: menA (GC722_05600, A0A6A9UVA8)
  an all-trans-polyprenyl diphosphate + 1,4-dihydroxy-2-naphthoate + H(+) = a 2-demethylmenaquinol + CO2 + diphosphate [RHEA:26478]
Step 2 of 2: demethylmenaquinone methyltransferase (EC 2.1.1.163). Genes: menG (GC722_05675, A0A6A9USD1)
  a 2-demethylmenaquinol + S-adenosyl-L-methionine = a menaquinol + S-adenosyl-L-homocysteine + H(+) [RHEA:42640]

Not placed at a step:
Member: o-succinylbenzoate synthase (EC 4.2.1.113). Genes: menC (GC722_05655, A0A6A9UVB8)
  (1R,6R)-6-hydroxy-2-succinyl-cyclohexa-2,4-diene-1-carboxylate = 2-succinylbenzoate + H2O [RHEA:10196]
Member: 2-succinyl-5-enolpyruvyl-6-hydroxy-3-cyclohexene-1-carboxylic-acid synthase (EC 2.2.1.9). Genes: menD (GC722_05660, A0A6A9UUU7)
  isochorismate + 2-oxoglutarate + H(+) = 5-enolpyruvoyl-6-hydroxy-2-succinyl-cyclohex-3-ene-1-carboxylate + CO2 [RHEA:25593]
Member: 1,4-dihydroxy-2-naphthoyl-CoA synthase (EC 4.1.3.36). Genes: menB (GC722_02275, A0A6A9UQ59)
  2-succinylbenzoyl-CoA + H(+) = 1,4-dihydroxy-2-naphthoyl-CoA + H2O [RHEA:26562]
Other members. Genes: menC (GC722_16230, A0A6A9V1T3)
